Organism: Humibacter ginsenosidimutans. Proteins placed by automatic annotation (unreviewed entries).

Sub-pathway: D-glyceraldehyde 3-phosphate and glycerone phosphate from D-glucose
Step 2 of 4: glucose-6-phosphate isomerase (EC 5.3.1.9). Genes: pgi (FPZ11_10010, A0A5B8M6C4)
  alpha-D-glucose 6-phosphate = beta-D-fructose 6-phosphate [RHEA:11816]
Step 3 of 4: 6-phosphofructokinase (EC 2.7.1.11). Genes: pfkA (FPZ11_00360, A0A5B8M8S3)
  beta-D-fructose 6-phosphate + ATP = beta-D-fructose 1,6-bisphosphate + ADP + H(+) [RHEA:16109]
Step 4 of 4: fructose-bisphosphate aldolase (EC 4.1.2.13). Genes: fbaA (FPZ11_06180, A0A5B8M3Q3)
  beta-D-fructose 1,6-bisphosphate = D-glyceraldehyde 3-phosphate + dihydroxyacetone phosphate [RHEA:14729]

Sub-pathway: D-glyceraldehyde 3-phosphate from glycerone phosphate
Step 1 of 1: triose-phosphate isomerase (EC 5.3.1.1). Genes: tpiA (FPZ11_02295, A0A5B8M0J6)
  D-glyceraldehyde 3-phosphate = dihydroxyacetone phosphate [RHEA:18585]

Sub-pathway: pyruvate from D-glyceraldehyde 3-phosphate
Step 2 of 5: phosphoglycerate kinase (EC 2.7.2.3). Genes: pgk (FPZ11_02300, A0A5B8LZI8)
  (2R)-3-phosphoglycerate + ATP = (2R)-3-phospho-glyceroyl phosphate + ADP [RHEA:14801]
Step 3 of 5: phosphoglycerate mutase (2,3-diphosphoglycerate-dependent) (EC 5.4.2.11); phosphoglycerate mutase (2,3-diphosphoglycerate-independent) (EC 5.4.2.12). Genes: gpmA (FPZ11_08460, A0A5B8M4Q9)
  (2R)-2-phosphoglycerate = (2R)-3-phosphoglycerate [RHEA:15901]
Step 4 of 5: phosphopyruvate hydratase (EC 4.2.1.11). Genes: eno (FPZ11_06370, A0A5B8M3A9), eno (FPZ11_05745, A0A5B8M3H6), eno (FPZ11_15200, A0A5B8M596)
  (2R)-2-phosphoglycerate = phosphoenolpyruvate + H2O [RHEA:10164]
Step 5 of 5: pyruvate kinase (EC 2.7.1.40). Genes: pyk (FPZ11_02510, A0A5B8M0G1)
  pyruvate + ATP = phosphoenolpyruvate + ADP + H(+) [RHEA:18157]

Pathway: glycolysis (carbohydrate degradation) in Humibacter ginsenosidimutans.
